Pathway: Pinene, camphor and geraniol degradation - Bermanella marisrubri
KEGG pathway bmar00907
Organism: Bermanella marisrubri (Prokaryotes > Bacteria > other Gammaproteobacteria > Bermanella)
Genes are placed on KEGG's reference pathway by orthology. The organism may not use every step.
Only part of this genome's gene assignments is listed here.
Class: Metabolism > Metabolism of terpenoids and polyketides

Reactions
- Geraniol => Geranial. Geraniol + NADP+ <=> Geranial + NADPH + H+ (R03581, EC 1.1.1.183). Catalysed by alcohol/geraniol dehydrogenase (NADP+): HF888_13815.
- Geranoyl-CoA => 3-(4-Methylpent-3-en-1-yl)pent-2-enedioyl-CoA. ATP + Geranoyl-CoA + HCO3- <=> ADP + Orthophosphate + 3-(4-Methylpent-3-en-1-yl)pent-2-enedioyl-CoA (R03494, EC 6.4.1.5). Catalysed by geranyl-CoA carboxylase alpha subunit: HF888_06880; geranyl-CoA carboxylase beta subunit: HF888_06865.
- 3-(4-Methylpent-3-en-1-yl)pent-2-enedioyl-CoA => 3-Hydroxy-3-(4-methylpent-3-en-1-yl)glutaryl-CoA. 3-Hydroxy-3-(4-methylpent-3-en-1-yl)glutaryl-CoA <=> 3-(4-Methylpent-3-en-1-yl)pent-2-enedioyl-CoA + H2O (R03493, EC 4.2.1.57). Catalysed by isohexenylglutaconyl-CoA hydratase: HF888_06875.
- 3-Hydroxy-3-(4-methylpent-3-en-1-yl)glutaryl-CoA => 7-Methyl-3-oxo-6-octenoyl-CoA. 3-Hydroxy-3-(4-methylpent-3-en-1-yl)glutaryl-CoA <=> 7-Methyl-3-oxo-6-octenoyl-CoA + Acetate (R08090, EC 4.1.3.4). Catalysed by hydroxymethylglutaryl-CoA lyase: HF888_11110.
- 7-Methyl-3-oxo-6-octenoyl-CoA => 5-Methylhex-4-enoyl-CoA. 7-Methyl-3-oxo-6-octenoyl-CoA + CoA <=> 5-Methylhex-4-enoyl-CoA + Acetyl-CoA (R08091, EC 2.3.1.16). Catalysed by acetyl-CoA acyltransferase: fadA (HF888_07660).
- (2E)-5-Methylhexa-2,4-dienoyl-CoA => 3-Hydroxy-5-methylhex-4-enoyl-CoA. (2E)-5-Methylhexa-2,4-dienoyl-CoA + H2O <=> 3-Hydroxy-5-methylhex-4-enoyl-CoA (R08093, EC 4.2.1.17). Catalysed by 3-hydroxyacyl-CoA dehydrogenase / enoyl-CoA hydratase / 3-hydroxybutyryl-CoA epimerase: HF888_02765; 3-hydroxyacyl-CoA dehydrogenase / enoyl-CoA hydratase / 3-hydroxybutyryl-CoA epimerase / enoyl-CoA isomerase: fadB (HF888_07655).
- 3-Hydroxy-5-methylhex-4-enoyl-CoA => 5-Methyl-3-oxo-4-hexenoyl-CoA. 3-Hydroxy-5-methylhex-4-enoyl-CoA + NAD+ <=> 5-Methyl-3-oxo-4-hexenoyl-CoA + NADH + H+ (R08094, EC 1.1.1.35). Catalysed by 3-hydroxyacyl-CoA dehydrogenase / enoyl-CoA hydratase / 3-hydroxybutyryl-CoA epimerase: HF888_02765; 3-hydroxyacyl-CoA dehydrogenase / enoyl-CoA hydratase / 3-hydroxybutyryl-CoA epimerase / enoyl-CoA isomerase: fadB.
- 5-Methyl-3-oxo-4-hexenoyl-CoA => 3-Methylcrotonyl-CoA. 5-Methyl-3-oxo-4-hexenoyl-CoA + CoA <=> 3-Methylcrotonyl-CoA + Acetyl-CoA (R08095, EC 2.3.1.16). Catalysed by acetyl-CoA acyltransferase: fadA.
- cis-2-Methyl-5-isopropylhexa-2,5-dienoyl-CoA => 3-Hydroxy-2,6-dimethyl-5-methylene-heptanoyl-CoA. cis-2-Methyl-5-isopropylhexa-2,5-dienoyl-CoA + H2O <=> 3-Hydroxy-2,6-dimethyl-5-methylene-heptanoyl-CoA (R06411, EC 4.2.1.17). Catalysed by 3-hydroxyacyl-CoA dehydrogenase / enoyl-CoA hydratase / 3-hydroxybutyryl-CoA epimerase: HF888_02765; 3-hydroxyacyl-CoA dehydrogenase / enoyl-CoA hydratase / 3-hydroxybutyryl-CoA epimerase / enoyl-CoA isomerase: fadB.
- trans-2-Methyl-5-isopropylhexa-2,5-dienoyl-CoA => 3-Hydroxy-2,6-dimethyl-5-methylene-heptanoyl-CoA. trans-2-Methyl-5-isopropylhexa-2,5-dienoyl-CoA + H2O <=> 3-Hydroxy-2,6-dimethyl-5-methylene-heptanoyl-CoA (R06412, EC 4.2.1.17). Catalysed by 3-hydroxyacyl-CoA dehydrogenase / enoyl-CoA hydratase / 3-hydroxybutyryl-CoA epimerase: HF888_02765; 3-hydroxyacyl-CoA dehydrogenase / enoyl-CoA hydratase / 3-hydroxybutyryl-CoA epimerase / enoyl-CoA isomerase: fadB.
- Nerol => cis-Citral. Nerol + NADP+ <=> cis-Citral + NADPH + H+ (R08083, EC 1.1.1.183). Catalysed by alcohol/geraniol dehydrogenase (NADP+): HF888_13815.
- Links (R)-(+)-Citronellal and Citronellate. (R)-(+)-Citronellal + NAD+ + H2O <=> Citronellate + NADH + H+ (R08087, EC 1.2.1.-). Catalysed by citronellol/citronellal dehydrogenase: HF888_06860.
- Links (S)-(-)-Citronellal and Citronellate. (S)-(-)-Citronellal + NAD+ + H2O <=> Citronellate + NADH + H+ (R08096, EC 1.2.1.-). Catalysed by citronellol/citronellal dehydrogenase: HF888_06860.
- Links beta-Citronellol and (R)-(+)-Citronellal. beta-Citronellol + NAD+ <=> (R)-(+)-Citronellal + NADH + H+ (R10125, EC 1.1.1.-). Catalysed by citronellol/citronellal dehydrogenase: HF888_06860.
- Links (-)-Citronellol and (S)-(-)-Citronellal. (-)-Citronellol + NAD+ <=> (S)-(-)-Citronellal + NADH + H+ (R10126, EC 1.1.1.-). Catalysed by citronellol/citronellal dehydrogenase: HF888_06860.
